Chorismate biosynthesis in Streptomyces griseorubiginosus

Class: Metabolic intermediate biosynthesis. Proteins placed by automatic annotation (unreviewed entries).

Sub-pathway: chorismate from D-erythrose 4-phosphate and phosphoenolpyruvate
Step 1 of 7: 3-deoxy-7-phosphoheptulonate synthase (EC 2.5.1.54). Genes: AQJ54_10780 (A0A117R333)
  D-erythrose 4-phosphate + phosphoenolpyruvate + H2O = 7-phospho-2-dehydro-3-deoxy-D-arabino-heptonate + phosphate [RHEA:14717]
Step 2 of 7: 3-dehydroquinate synthase (EC 4.2.3.4). Genes: aroB (AQJ54_26325, A0A124GYA1)
  7-phospho-2-dehydro-3-deoxy-D-arabino-heptonate = 3-dehydroquinate + phosphate [RHEA:21968]
Step 3 of 7: 3-dehydroquinate dehydratase (EC 4.2.1.10). Genes: aroQ (AQJ54_11660, A0A124H2T4)
  3-dehydroquinate = 3-dehydroshikimate + H2O [RHEA:21096]
Step 4 of 7: shikimate dehydrogenase (NADP(+)) (EC 1.1.1.25); quinate/shikimate dehydrogenase [NAD(P)(+)] (EC 1.1.1.282); quinate/shikimate dehydrogenase (NAD(+)) (EC 1.1.1.24). Genes: aroE (AQJ54_14880, A0A101S4E8)
  shikimate + NADP(+) = 3-dehydroshikimate + NADPH + H(+) [RHEA:17737]
  shikimate + NAD(+) = 3-dehydroshikimate + NADH + H(+) [RHEA:17741]
  L-quinate + NAD(+) = 3-dehydroquinate + NADH + H(+) [RHEA:22364]
Step 5 of 7: shikimate kinase (EC 2.7.1.71). Genes: aroK (AQJ54_26330, A0A124GYF2)
  shikimate + ATP = 3-phosphoshikimate + ADP + H(+) [RHEA:13121]
Step 6 of 7: 3-phosphoshikimate 1-carboxyvinyltransferase (EC 2.5.1.19). Genes: aroA (AQJ54_03830, A0A101SCS2), aroA (AQJ54_06920, A0A124HYY7)
  3-phosphoshikimate + phosphoenolpyruvate = 5-O-(1-carboxyvinyl)-3-phosphoshikimate + phosphate [RHEA:21256]
Step 7 of 7: chorismate synthase (EC 4.2.3.5). Genes: aroC (AQJ54_26335, A0A101RY34)
  5-O-(1-carboxyvinyl)-3-phosphoshikimate = chorismate + phosphate [RHEA:21020]
